EMBL GEMs Celeribacter baekdonensis DSM 27375: Transport, Inner Membrane
Organism: Celeribacter baekdonensis DSM 27375
125 reactions and 95 genes.
The model file names no subsystems; reactions are grouped by the subsystem or pathway that their identifiers have in BiGG, VMH, KEGG or MetaCyc, so a group may be only a fragment of its pathway.

- 1,2-Diacyl-sn-glycerol (didodecanoyl, n-C12:0) [periplasm] => 1,2-Diacyl-sn-glycerol (didodecanoyl, n-C12:0) [cytosol]. 1,2 diacylglycerol transport via flipping (periplasm to cytoplasm, n-C12:0), no gene assigned.
- 1,2-Diacyl-sn-glycerol (ditetradec-7-enoyl, n-C14:1) [periplasm] => 1,2-Diacyl-sn-glycerol (ditetradec-7-enoyl, n-C14:1) [cytosol]. 1,2 diacylglycerol transport via flipping (periplasm to cytoplasm, n-C14:1), no gene assigned.
- 2-Acyl-sn-glycero-3-phosphoethanolamine (n-C12:0) [periplasm] => 2-Acyl-sn-glycero-3-phosphoethanolamine (n-C12:0) [cytosol]. 2-Acyl-sn-glycero-3-phosphoethanolamine (n-C12:0) transporter via facilitated diffusion (periplasm), no gene assigned.
- 2-Acyl-sn-glycero-3-phosphoethanolamine (n-C14:0) [periplasm] => 2-Acyl-sn-glycero-3-phosphoethanolamine (n-C14:0) [cytosol]. 2-Acyl-sn-glycero-3-phosphoethanolamine (n-C14:0) transporter via facilitated diffusion (periplasm), no gene assigned.
- 2-Acyl-sn-glycero-3-phosphoethanolamine (n-C14:1) [periplasm] => 2-Acyl-sn-glycero-3-phosphoethanolamine (n-C14:1) [cytosol]. 2-Acyl-sn-glycero-3-phosphoethanolamine (n-C14:1) transporter via facilitated diffusion (periplasm), no gene assigned.
- 2-Acyl-sn-glycero-3-phosphoethanolamine (n-C16:0) [periplasm] => 2-Acyl-sn-glycero-3-phosphoethanolamine (n-C16:0) [cytosol]. 2-Acyl-sn-glycero-3-phosphoethanolamine (n-C16:0) transporter via facilitated diffusion (periplasm), no gene assigned.
- 2-Acyl-sn-glycero-3-phosphoethanolamine (n-C16:1) [periplasm] => 2-Acyl-sn-glycero-3-phosphoethanolamine (n-C16:1) [cytosol]. 2-Acyl-sn-glycero-3-phosphoethanolamine (n-C16:1) transporter via facilitated diffusion (periplasm), no gene assigned.
- 2-Acyl-sn-glycero-3-phosphoethanolamine (n-C18:1) [periplasm] => 2-Acyl-sn-glycero-3-phosphoethanolamine (n-C18:1) [cytosol]. 2-Acyl-sn-glycero-3-phosphoethanolamine (n-C18:1) transporter via facilitated diffusion (periplasm), no gene assigned.
- H+ [periplasm] + 2-Dehydro-D-gluconate [periplasm] => H+ [cytosol] + 2-Dehydro-D-gluconate [cytosol]. 2DHGLCNkt tpp, no gene assigned.
- H+ [periplasm] + 3-Methylbutanoic acid [periplasm] => H+ [cytosol] + 3-Methylbutanoic acid [cytosol]. H+/Isovalerate symport (periplasm), encoded by BLT54_RS10085.
- Sodium [periplasm] + 3-Methylbutanoic acid [periplasm] => Sodium [cytosol] + 3-Methylbutanoic acid [cytosol]. Na+/Isovalerate symport (periplasm), encoded by BLT54_RS10085.
- H+ [periplasm] + 4-Hydroxybenzaldehyde [periplasm] => H+ [cytosol] + 4-Hydroxybenzaldehyde [cytosol]. 4-hydroxybenzoaldehyde transport in via proton symport  (periplasm), no gene assigned.
- H+ [periplasm] + 4-Hydroxyphenylacetate [periplasm] => H+ [cytosol] + 4-Hydroxyphenylacetate [cytosol]. 4 hydroxyphenylacetate transport in via proton symport periplasm, encoded by phnF.
- Acetate [periplasm] + H+ [periplasm] <=> Acetate [cytosol] + H+ [cytosol]. Acetate reversible transport via proton symport (periplasm), encoded by BLT54_RS10085.
- Acetate [periplasm] + Sodium [periplasm] <=> Acetate [cytosol] + Sodium [cytosol]. Na+/Acetate symport (periplasm), encoded by BLT54_RS10085.
- Adenine [periplasm] + H+ [periplasm] <=> Adenine [cytosol] + H+ [cytosol]. Adenine transport via proton symport (reversible) (periplasm), encoded by BLT54_RS13890.
- ATP [cytosol] + H2O [cytosol] + D-Alanyl-D-alanine [periplasm] => ADP [cytosol] + D-Alanyl-D-alanine [cytosol] + H+ [cytosol] + Phosphate [cytosol]. D-alanyl-D-alanine (DalaDala) transport via ABC system (periplasm), encoded by (BLT54_RS04315 and BLT54_RS05315 and BLT54_RS07605 and BLT54_RS16210 and WP_083351741.1) or (BLT54_RS04315 and BLT54_RS05315 and BLT54_RS07605 and BLT54_RS18690 and WP_083351741.1).
- L-Asparagine [periplasm] + H+ [periplasm] <=> L-Asparagine [cytosol] + H+ [cytosol]. L-asparagine reversible transport via proton symport (periplasm), no gene assigned.
- Arsenite [cytosol] + Sodium [periplasm] => Sodium [cytosol] + Arsenite [periplasm]. Arsenite transporter via sodium antiport (periplasm), encoded by arsB.
- ATP [cytosol] + H2O [cytosol] + L-Aspartate [periplasm] => ADP [cytosol] + L-Aspartate [cytosol] + H+ [cytosol] + Phosphate [cytosol]. L-aspartate transport via ABC system (periplasm) (EC 3.6.3.21), encoded by BLT54_RS17610 and BLT54_RS17615 and BLT54_RS17625 and BLT54_RS11110.
- H+ [periplasm] + Butanol [periplasm] <=> H+ [cytosol] + Butanol [cytosol]. Butanol transport via proton symport (periplasm), no gene assigned.
- Butyrate (n-C4:0) [periplasm] + H+ [periplasm] <=> Butyrate (n-C4:0) [cytosol] + H+ [cytosol]. Butyrate transport via proton symport, reversible (periplasm), encoded by BLT54_RS10085.
- Butyrate (n-C4:0) [periplasm] + Sodium [periplasm] => Butyrate (n-C4:0) [cytosol] + Sodium [cytosol]. Butyrate transport via sodium symport (periplasm), encoded by BLT54_RS10085.
- H+ [periplasm] + Benzyl alcohol [periplasm] => H+ [cytosol] + Benzyl alcohol [cytosol]. Benzyl alcohol transport in via proton symport (periplasm), no gene assigned.
- H+ [periplasm] + Benzoate [periplasm] => H+ [cytosol] + Benzoate [cytosol]. Benzoate transport in via proton symport (periplasm), encoded by BLT54_RS11860.
- ATP [cytosol] + H2O [cytosol] + Cys-Gly [periplasm] => ADP [cytosol] + Cys-Gly [cytosol] + H+ [cytosol] + Phosphate [cytosol]. L-Cysteinylglycine (Cys-Gly) transport via ABC system (periplasm), encoded by (BLT54_RS04315 and BLT54_RS05315 and BLT54_RS07605 and BLT54_RS16210 and WP_083351741.1) or (BLT54_RS04315 and BLT54_RS05315 and BLT54_RS07605 and BLT54_RS18690 and WP_083351741.1).
- CO2 [periplasm] <=> CO2 [cytosol]. CO2 transporter via diffusion (periplasm), spontaneous (no gene).
- Coniferol [periplasm] <=> Coniferol [cytosol]. Conyferyl alcohol transport via diffusion   periplasm, no gene assigned.
- D-Alanine [periplasm] + H+ [periplasm] => D-Alanine [cytosol] + H+ [cytosol]. D-alanine transport in via proton symport (periplasm), no gene assigned.
- H+ [periplasm] + D Arabinose [cytosol] => H+ [cytosol] + D Arabinose [periplasm]. D-arabinose transport via proton antiport (periplasm), encoded by BLT54_RS00430 or BLT54_RS16140.
- H+ [periplasm] + 1-deoxy-D-xylulose [periplasm] => 1-deoxy-D-xylulose [cytosol] + H+ [cytosol]. 1-deoxy-d-xyluose transport, no gene assigned.
- Ethanol [periplasm] <=> Ethanol [cytosol]. Ethanol reversible transport via diffusion (periplasm), spontaneous (no gene).
- ATP [cytosol] + CoA [cytosol] + H+ [periplasm] + Isobutyrate [periplasm] => AMP [cytosol] + H+ [cytosol] + Diphosphate [cytosol] + Isobutyryl-CoA [cytosol]. Fatty-acid--CoA ligase (isobutanoate transport via vectoral Co-A coupling), no gene assigned.
- ATP [cytosol] + Enterochelin [cytosol] + H2O [cytosol] => ADP [cytosol] + H+ [cytosol] + Phosphate [cytosol] + Enterochelin [periplasm]. Enterochelin transport2 via ABC system periplasm, encoded by WP_074644531.1.
- Formamide [cytosol] <=> Formamide [periplasm]. Formamide transport, no gene assigned.
- ATP [cytosol] + H2O [cytosol] + Sn-Glycero-3-phosphocholine [periplasm] => ADP [cytosol] + Sn-Glycero-3-phosphocholine [cytosol] + H+ [cytosol] + Phosphate [cytosol]. Sn-glycerol-3-phosphocholine transport via ABC system (periplasm), encoded by (BLT54_RS07815 and BLT54_RS07825 and BLT54_RS07830 and WP_083351761.1) or (BLT54_RS07825 and BLT54_RS07830 and BLT54_RS14865 and WP_083351761.1) or (BLT54_RS07825 and BLT54_RS07830 and BLT54_RS15645 and WP_083351761.1).
- ATP [cytosol] + H2O [cytosol] + Sn-Glycero-3-phosphoethanolamine [periplasm] => ADP [cytosol] + Sn-Glycero-3-phosphoethanolamine [cytosol] + H+ [cytosol] + Phosphate [cytosol]. Sn-glycerol-3-phosphoethanolamine transport via ABC system (periplasm), encoded by (BLT54_RS07815 and BLT54_RS07825 and BLT54_RS07830 and WP_083351761.1) or (BLT54_RS07825 and BLT54_RS07830 and BLT54_RS14865 and WP_083351761.1) or (BLT54_RS07825 and BLT54_RS07830 and BLT54_RS15645 and WP_083351761.1).
- ATP [cytosol] + H2O [cytosol] + Glycerophosphoglycerol [periplasm] => ADP [cytosol] + Glycerophosphoglycerol [cytosol] + H+ [cytosol] + Phosphate [cytosol]. Sn-glycerol-3-phosphoglycerol transport via ABC system (periplasm), encoded by (BLT54_RS07815 and BLT54_RS07825 and BLT54_RS07830 and WP_083351761.1) or (BLT54_RS07825 and BLT54_RS07830 and BLT54_RS14865 and WP_083351761.1) or (BLT54_RS07825 and BLT54_RS07830 and BLT54_RS15645 and WP_083351761.1).
- ATP [cytosol] + H2O [cytosol] + Sn-Glycero-3-phospho-1-inositol [periplasm] => ADP [cytosol] + Sn-Glycero-3-phospho-1-inositol [cytosol] + H+ [cytosol] + Phosphate [cytosol]. Sn-glycerol-3-phosphoethanolamine transport via ABC system (periplasm), encoded by (BLT54_RS07815 and BLT54_RS07825 and BLT54_RS07830 and WP_083351761.1) or (BLT54_RS07825 and BLT54_RS07830 and BLT54_RS14865 and WP_083351761.1) or (BLT54_RS07825 and BLT54_RS07830 and BLT54_RS15645 and WP_083351761.1).
- ATP [cytosol] + H2O [cytosol] + Glycerophosphoserine [periplasm] => ADP [cytosol] + Glycerophosphoserine [cytosol] + H+ [cytosol] + Phosphate [cytosol]. Sn-glycerol-3-phosphoserine transport via ABC system (periplasm), encoded by (BLT54_RS07815 and BLT54_RS07825 and BLT54_RS07830 and WP_083351761.1) or (BLT54_RS07825 and BLT54_RS07830 and BLT54_RS14865 and WP_083351761.1) or (BLT54_RS07825 and BLT54_RS07830 and BLT54_RS15645 and WP_083351761.1).
- L-Galactonate [periplasm] + H+ [periplasm] => L-Galactonate [cytosol] + H+ [cytosol]. L-galactonate transport via proton symport (periplasm), no gene assigned.
- D-Galactarate [periplasm] + H+ [periplasm] <=> D-Galactarate [cytosol] + H+ [cytosol]. D-galactarte transport via proton symport, reversible (periplasm), encoded by BLT54_RS11775.
- ATP [cytosol] + H2O [cytosol] + L-Glutamine [periplasm] => ADP [cytosol] + L-Glutamine [cytosol] + H+ [cytosol] + Phosphate [cytosol]. L-glutamine transport via ABC system (periplasm) (EC 3.6.3.21), encoded by (BLT54_RS00595 and BLT54_RS11035) or (BLT54_RS11675 and WP_040401773.1 and BLT54_RS11335) or (BLT54_RS11675 and BLT54_RS00595 and BLT54_RS11335) or (BLT54_RS00545 and BLT54_RS00550 and BLT54_RS00555 and BLT54_RS00560 and WP_074641337.1).
- ATP [cytosol] + H2O [cytosol] + L-Glutamate [periplasm] => ADP [cytosol] + L-Glutamate [cytosol] + H+ [cytosol] + Phosphate [cytosol]. L-glutamate transport via ABC system (periplasm) (EC 3.6.3.21), encoded by BLT54_RS17610 and BLT54_RS17615 and BLT54_RS17625 and BLT54_RS11110.
- ATP [cytosol] + H2O [cytosol] + Glycerol 2-phosphate [periplasm] => ADP [cytosol] + Glycerol 2-phosphate [cytosol] + H+ [cytosol] + Phosphate [cytosol]. Sn-Glycerol 2-phosphate transport via ABC system (periplasm), encoded by (BLT54_RS07815 and BLT54_RS07825 and BLT54_RS07830 and WP_083351761.1) or (BLT54_RS07825 and BLT54_RS07830 and BLT54_RS14865 and WP_083351761.1).
- ATP [cytosol] + H2O [cytosol] + Glycerol 3-phosphate [periplasm] => ADP [cytosol] + Glycerol 3-phosphate [cytosol] + H+ [cytosol] + Phosphate [cytosol]. Sn-Glycerol 3-phosphate transport via ABC system (periplasm) (EC 3.6.3.20), encoded by (BLT54_RS07815 and BLT54_RS07825 and BLT54_RS07830 and WP_083351761.1) or (BLT54_RS07825 and BLT54_RS07830 and BLT54_RS14865 and WP_083351761.1) or (BLT54_RS07825 and BLT54_RS07830 and BLT54_RS15645 and WP_083351761.1).
- Guanine [periplasm] + H+ [periplasm] => Guanine [cytosol] + H+ [cytosol]. Guanine transport in via proton symport (periplasm), encoded by BLT54_RS13890.
- Guanine [periplasm] <=> Guanine [cytosol]. Guanine transport via diffusion (periplasm), encoded by BLT54_RS13890.
- H2O [periplasm] <=> H2O [cytosol]. H2O transport via diffusion (periplasm), encoded by aqpZ (can also be spontaneous).
- ATP [cytosol] + H2O [cytosol] + L-Histidine [periplasm] => ADP [cytosol] + H+ [cytosol] + L-Histidine [cytosol] + Phosphate [cytosol]. L-histidine transport via ABC system (periplasm) (EC 3.6.3.21), encoded by (BLT54_RS00595 and BLT54_RS11035) or (BLT54_RS17610 and BLT54_RS17615 and BLT54_RS17625 and BLT54_RS11110) or (BLT54_RS00545 and BLT54_RS00550 and BLT54_RS00555 and BLT54_RS00560 and WP_074641337.1).
- ATP [cytosol] + H2O [cytosol] + L-Isoleucine [periplasm] => ADP [cytosol] + H+ [cytosol] + L-Isoleucine [cytosol] + Phosphate [cytosol]. L-isoleucine transport via ABC system (periplasm), encoded by (BLT54_RS17610 and BLT54_RS17615 and BLT54_RS17625 and BLT54_RS11110) or (BLT54_RS19515 and BLT54_RS14925 and BLT54_RS17945 and WP_082894733.1 and BLT54_RS07775) or (BLT54_RS19520 and BLT54_RS19530 and BLT54_RS07780 and BLT54_RS17935 and BLT54_RS07785) or (WP_064223647.1 and BLT54_RS07790 and BLT54_RS14615 and BLT54_RS17940 and WP_082894733.1) or (BLT54_RS00555 and BLT54_RS07790 and BLT54_RS17925 and BLT54_RS17945 and WP_082894733.1) or (BLT54_RS07790 and BLT54_RS07795 and BLT54_RS17925 and BLT54_RS17930 and BLT54_RS20410) or (BLT54_RS07790 and BLT54_RS14615 and BLT54_RS17940 and BLT54_RS20410 and WP_082894733.1).
- ATP [cytosol] + H2O [cytosol] + KDO(2)-lipid IV(A) [cytosol] => ADP [cytosol] + H+ [cytosol] + Phosphate [cytosol] + KDO(2)-lipid IV(A) [periplasm]. KDO(2)-lipid IV A transport via ABC system (periplasm), encoded by BLT54_RS21075.
- ATP [cytosol] + H2O [cytosol] + L-Leucine [periplasm] => ADP [cytosol] + H+ [cytosol] + L-Leucine [cytosol] + Phosphate [cytosol]. L-leucine transport via ABC system (periplasm), encoded by (BLT54_RS17610 and BLT54_RS17615 and BLT54_RS17625 and BLT54_RS11110) or (BLT54_RS00555 and BLT54_RS07790 and BLT54_RS17925 and WP_082894733.1) or (BLT54_RS19515 and BLT54_RS14925 and BLT54_RS17945 and WP_082894733.1 and BLT54_RS07775) or (BLT54_RS19520 and BLT54_RS19530 and BLT54_RS07780 and BLT54_RS17935 and BLT54_RS07785) or (WP_064223647.1 and BLT54_RS07790 and BLT54_RS14615 and BLT54_RS17940 and WP_082894733.1) or (WP_064223647.1 and BLT54_RS07790 and BLT54_RS14615 and BLT54_RS17945 and WP_082894733.1) or (BLT54_RS00545 and BLT54_RS00550 and BLT54_RS00555 and BLT54_RS00560 and WP_074641337.1) or (BLT54_RS00555 and BLT54_RS07790 and BLT54_RS17925 and BLT54_RS17945 and WP_082894733.1) or (BLT54_RS07790 and BLT54_RS07795 and BLT54_RS17925 and BLT54_RS17930 and BLT54_RS20410) or (BLT54_RS07790 and BLT54_RS14615 and BLT54_RS17940 and BLT54_RS20410 and WP_082894733.1) or (BLT54_RS07790 and BLT54_RS14615 and BLT54_RS17945 and BLT54_RS20410 and WP_082894733.1).
- Melibiose [cytosol] + H+ [periplasm] => H+ [cytosol] + Melibiose [periplasm]. Melibiose transport in via antiport (periplasm), encoded by BLT54_RS16140.
- Methanol [periplasm] <=> Methanol [cytosol]. Methanol reversible transport via diffusion (periplasm), spontaneous (no gene).
- ATP [cytosol] + H2O [cytosol] + L-Methionine [periplasm] => ADP [cytosol] + H+ [cytosol] + L-Methionine [cytosol] + Phosphate [cytosol]. L-methionine transport via ABC system (periplasm), encoded by (BLT54_RS17300 and BLT54_RS17305) or (BLT54_RS17300 and BLT54_RS17305 and BLT54_RS17310) or (BLT54_RS17610 and BLT54_RS17615 and BLT54_RS17625 and BLT54_RS11110).
- H+ [periplasm] + Mn2+ [periplasm] => H+ [cytosol] + Mn2+ [cytosol]. Manganese (Mn+2) transport in via proton symport (periplasm), encoded by BLT54_RS11700.
- Formate [cytosol] + Oxalate [periplasm] <=> Oxalate [cytosol] + Formate [periplasm]. Oxalate:Formate antiporter (periplasm), no gene assigned.
- ATP [cytosol] + H2O [cytosol] + 1,2-didodecanoyl-sn-glycerol 3-phosphate [cytosol] => ADP [cytosol] + H+ [cytosol] + Phosphate [cytosol] + 1,2-didodecanoyl-sn-glycerol 3-phosphate [periplasm]. Phosphatidate transport via ABC system (n-C12:0, periplasm), encoded by BLT54_RS21075.
- ATP [cytosol] + H2O [cytosol] + 1,2-ditetradecanoyl-sn-glycerol 3-phosphate [cytosol] => ADP [cytosol] + H+ [cytosol] + Phosphate [cytosol] + 1,2-ditetradecanoyl-sn-glycerol 3-phosphate [periplasm]. Phosphatidate transport via ABC system (n-C14:0, periplasm), encoded by BLT54_RS21075.
- ATP [cytosol] + H2O [cytosol] + 1,2-ditetradec-7-enoyl-sn-glycerol 3-phosphate [cytosol] => ADP [cytosol] + H+ [cytosol] + Phosphate [cytosol] + 1,2-ditetradec-7-enoyl-sn-glycerol 3-phosphate [periplasm]. Phosphatidate transport via ABC system (n-C14:1, periplasm), encoded by BLT54_RS21075.
- ATP [cytosol] + H2O [cytosol] + 1,2-dihexadecanoyl-sn-glycerol 3-phosphate [cytosol] => ADP [cytosol] + H+ [cytosol] + Phosphate [cytosol] + 1,2-dihexadecanoyl-sn-glycerol 3-phosphate [periplasm]. Phosphatidate transport via ABC system (n-C16:0, periplasm), encoded by BLT54_RS21075.
- ATP [cytosol] + H2O [cytosol] + 1,2-dihexadec-9-enoyl-sn-glycerol 3-phosphate [cytosol] => ADP [cytosol] + H+ [cytosol] + Phosphate [cytosol] + 1,2-dihexadec-9-enoyl-sn-glycerol 3-phosphate [periplasm]. Phosphatidate transport via ABC system (n-C16:1, periplasm), encoded by BLT54_RS21075.
- ATP [cytosol] + H2O [cytosol] + 1,2-dioctadecanoyl-sn-glycerol 3-phosphate [cytosol] => ADP [cytosol] + H+ [cytosol] + Phosphate [cytosol] + 1,2-dioctadecanoyl-sn-glycerol 3-phosphate [periplasm]. Phosphatidate transport via ABC system (n-C18:0, periplasm), encoded by BLT54_RS21075.
- ATP [cytosol] + H2O [cytosol] + 1,2-dioctadec-11-enoyl-sn-glycerol 3-phosphate [cytosol] => ADP [cytosol] + H+ [cytosol] + Phosphate [cytosol] + 1,2-dioctadec-11-enoyl-sn-glycerol 3-phosphate [periplasm]. Phosphatidate transport via ABC system (n-C18:1, periplasm), encoded by BLT54_RS21075.
- H+ [periplasm] + Phenylacetaldehyde [periplasm] <=> H+ [cytosol] + Phenylacetaldehyde [cytosol]. Phenylacetaldehyde reversible transport via proton symport (periplasm), no gene assigned.
- Sodium [periplasm] + Phenylacetic acid [periplasm] <=> Sodium [cytosol] + Phenylacetic acid [cytosol]. Phenylacetic acid transport via sodium symport MSF, no gene assigned.
- ATP [cytosol] + H2O [cytosol] + Phosphatidylethanolamine (didodecanoyl, n-C12:0) [cytosol] => ADP [cytosol] + H+ [cytosol] + Phosphate [cytosol] + Phosphatidylethanolamine (didodecanoyl, n-C12:0) [periplasm]. Phosphatidylethanolamine transport via ABC system (n-C12:0, periplasm), encoded by BLT54_RS16505 or BLT54_RS21075.
- ATP [cytosol] + H2O [cytosol] + Phosphatidylethanolamine (ditetradecanoyl, n-C14:0) [cytosol] => ADP [cytosol] + H+ [cytosol] + Phosphate [cytosol] + Phosphatidylethanolamine (ditetradecanoyl, n-C14:0) [periplasm]. Phosphatidylethanolamine transport via ABC system (n-C14:0, periplasm), encoded by BLT54_RS21075.
- ATP [cytosol] + H2O [cytosol] + Phosphatidylethanolamine (ditetradec-7-enoyl, n-C14:1) [cytosol] => ADP [cytosol] + H+ [cytosol] + Phosphate [cytosol] + Phosphatidylethanolamine (ditetradec-7-enoyl, n-C14:1) [periplasm]. Phosphatidylethanolamine transport via ABC system (n-C14:1, periplasm), encoded by BLT54_RS21075.
- ATP [cytosol] + H2O [cytosol] + Phosphatidylethanolamine (dihexadecanoyl, n-C16:0) [cytosol] => ADP [cytosol] + H+ [cytosol] + Phosphate [cytosol] + Phosphatidylethanolamine (dihexadecanoyl, n-C16:0) [periplasm]. Phosphatidylethanolamine transport via ABC system (n-C16:0, periplasm), encoded by BLT54_RS16505 or BLT54_RS21075.
- ATP [cytosol] + H2O [cytosol] + Phosphatidylethanolamine (dihexadec-9enoyl, n-C16:1) [cytosol] => ADP [cytosol] + H+ [cytosol] + Phosphate [cytosol] + Phosphatidylethanolamine (dihexadec-9enoyl, n-C16:1) [periplasm]. Phosphatidylethanolamine transport via ABC system (n-C16:1, periplasm), encoded by BLT54_RS16505 or BLT54_RS21075.
- ATP [cytosol] + H2O [cytosol] + Phosphatidylethanolamine (dioctadecanoyl, n-C18:0) [cytosol] => ADP [cytosol] + H+ [cytosol] + Phosphate [cytosol] + Phosphatidylethanolamine (dioctadecanoyl, n-C18:0) [periplasm]. Phosphatidylethanolamine transport via ABC system (n-C18:0, periplasm), encoded by BLT54_RS16505 or BLT54_RS21075.
- ATP [cytosol] + H2O [cytosol] + Phosphatidylethanolamine (dioctadec-11-enoyl, n-C18:1) [cytosol] => ADP [cytosol] + H+ [cytosol] + Phosphate [cytosol] + Phosphatidylethanolamine (dioctadec-11-enoyl, n-C18:1) [periplasm]. Phosphatidylethanolamine transport via ABC system (n-C18:1, periplasm), encoded by BLT54_RS16505 or BLT54_RS21075.
- ATP [cytosol] + H2O [cytosol] + Phosphatidylglycerol (didodecanoyl, n-C12:0) [cytosol] => ADP [cytosol] + H+ [cytosol] + Phosphate [cytosol] + Phosphatidylglycerol (didodecanoyl, n-C12:0) [periplasm]. Phosphatidylglycerol transport via ABC system (n-C12:0, periplasm), encoded by BLT54_RS21075.
- ATP [cytosol] + H2O [cytosol] + Phosphatidylglycerol (ditetradecanoyl, n-C14:0) [cytosol] => ADP [cytosol] + H+ [cytosol] + Phosphate [cytosol] + Phosphatidylglycerol (ditetradecanoyl, n-C14:0) [periplasm]. Phosphatidylglycerol transport via ABC system (n-C14:0, periplasm), encoded by BLT54_RS21075.
- ATP [cytosol] + H2O [cytosol] + Phosphatidylglycerol (ditetradec-7-enoyl, n-C14:1) [cytosol] => ADP [cytosol] + H+ [cytosol] + Phosphate [cytosol] + Phosphatidylglycerol (ditetradec-7-enoyl, n-C14:1) [periplasm]. Phosphatidylglycerol transport via ABC system (n-C14:1, periplasm), encoded by BLT54_RS21075.
- ATP [cytosol] + H2O [cytosol] + Phosphatidylglycerol (dihexadecanoyl, n-C16:0) [cytosol] => ADP [cytosol] + H+ [cytosol] + Phosphate [cytosol] + Phosphatidylglycerol (dihexadecanoyl, n-C16:0) [periplasm]. Phosphatidylglycerol transport via ABC system (n-C16:0, periplasm), encoded by BLT54_RS21075.
- ATP [cytosol] + H2O [cytosol] + Phosphatidylglycerol (dihexadec-9-enoyl, n-C16:1) [cytosol] => ADP [cytosol] + H+ [cytosol] + Phosphate [cytosol] + Phosphatidylglycerol (dihexadec-9-enoyl, n-C16:1) [periplasm]. Phosphatidylglycerol transport via ABC system (n-C16:1, periplasm), encoded by BLT54_RS21075.
- ATP [cytosol] + H2O [cytosol] + Phosphatidylglycerol (dioctadecanoyl, n-C18:0) [cytosol] => ADP [cytosol] + H+ [cytosol] + Phosphate [cytosol] + Phosphatidylglycerol (dioctadecanoyl, n-C18:0) [periplasm]. Phosphatidylglycerol transport via ABC system (n-C18:0, periplasm), encoded by BLT54_RS21075.
- ATP [cytosol] + H2O [cytosol] + Phosphatidylglycerol (dioctadec-11-enoyl, n-C18:1) [cytosol] => ADP [cytosol] + H+ [cytosol] + Phosphate [cytosol] + Phosphatidylglycerol (dioctadec-11-enoyl, n-C18:1) [periplasm]. Phosphatidylglycerol transport via ABC system (n-C18:1, periplasm), encoded by BLT54_RS21075.
- ATP [cytosol] + H2O [cytosol] + Phosphatidylglycerophosphate (didodecanoyl, n-C12:0) [cytosol] => ADP [cytosol] + H+ [cytosol] + Phosphate [cytosol] + Phosphatidylglycerophosphate (didodecanoyl, n-C12:0) [periplasm]. Phosphatidylglycerophosphate transport via ABC system (n-C12:0, periplasm), encoded by BLT54_RS16505 or BLT54_RS21075.
- ATP [cytosol] + H2O [cytosol] + Phosphatidylglycerophosphate (ditetradecanoyl, n-C14:0) [cytosol] => ADP [cytosol] + H+ [cytosol] + Phosphate [cytosol] + Phosphatidylglycerophosphate (ditetradecanoyl, n-C14:0) [periplasm]. Phosphatidylglycerophosphate transport via ABC system (n-C14:0, periplasm), encoded by BLT54_RS21075.
- ATP [cytosol] + H2O [cytosol] + Phosphatidylglycerophosphate (ditetradec-7-enoyl, n-C14:1) [cytosol] => ADP [cytosol] + H+ [cytosol] + Phosphate [cytosol] + Phosphatidylglycerophosphate (ditetradec-7-enoyl, n-C14:1) [periplasm]. Phosphatidylglycerophosphate transport via ABC system (n-C14:1, periplasm), encoded by BLT54_RS21075.
- ATP [cytosol] + H2O [cytosol] + Phosphatidylglycerophosphate (dihexadecanoyl, n-C16:0) [cytosol] => ADP [cytosol] + H+ [cytosol] + Phosphate [cytosol] + Phosphatidylglycerophosphate (dihexadecanoyl, n-C16:0) [periplasm]. Phosphatidylglycerophosphate transport via ABC system (n-C16:0, periplasm), encoded by BLT54_RS16505 or BLT54_RS21075.
- ATP [cytosol] + H2O [cytosol] + Phosphatidylglycerophosphate (dihexadec-9-enoyl, n-C16:1) [cytosol] => ADP [cytosol] + H+ [cytosol] + Phosphate [cytosol] + Phosphatidylglycerophosphate (dihexadec-9-enoyl, n-C16:1) [periplasm]. Phosphatidylglycerophosphate transport via ABC system (n-C16:1, periplasm), encoded by BLT54_RS16505 or BLT54_RS21075.
- ATP [cytosol] + H2O [cytosol] + Phosphatidylglycerophosphate (dioctadecanoyl, n-C18:0) [cytosol] => ADP [cytosol] + H+ [cytosol] + Phosphate [cytosol] + Phosphatidylglycerophosphate (dioctadecanoyl, n-C18:0) [periplasm]. Phosphatidylglycerophosphate transport via ABC system (n-C18:0, periplasm), encoded by BLT54_RS16505 or BLT54_RS21075.
- ATP [cytosol] + H2O [cytosol] + Phosphatidylglycerophosphate (dioctadec-11-enoyl, n-C18:1) [cytosol] => ADP [cytosol] + H+ [cytosol] + Phosphate [cytosol] + Phosphatidylglycerophosphate (dioctadec-11-enoyl, n-C18:1) [periplasm]. Phosphatidylglycerophosphate transport via ABC system (n-C18:1, periplasm), encoded by BLT54_RS16505 or BLT54_RS21075.
- H+ [periplasm] + Propionate (n-C3:0) [periplasm] => H+ [cytosol] + Propionate (n-C3:0) [cytosol]. H+/Propionate symporter (periplasm), encoded by BLT54_RS10085.
- Sodium [periplasm] + Propionate (n-C3:0) [periplasm] => Sodium [cytosol] + Propionate (n-C3:0) [cytosol]. Na+/Propionate symporter (periplasm), encoded by BLT54_RS10085.
- ATP [cytosol] + H2O [cytosol] + L-Proline [periplasm] => ADP [cytosol] + H+ [cytosol] + Phosphate [cytosol] + L-Proline [cytosol]. L-proline transport via ABC system (periplasm), encoded by (BLT54_RS17610 and BLT54_RS17615 and BLT54_RS17625 and BLT54_RS11110) or (BLT54_RS00545 and BLT54_RS00550 and BLT54_RS00555 and BLT54_RS00560 and WP_074641337.1).
- H+ [periplasm] + L-Proline [periplasm] <=> H+ [cytosol] + L-Proline [cytosol]. L-proline reversible transport via proton symport (periplasm), no gene assigned.
- ATP [cytosol] + H2O [cytosol] + L-Prolinylglycine [periplasm] => ADP [cytosol] + H+ [cytosol] + Phosphate [cytosol] + L-Prolinylglycine [cytosol]. L-Prolinylglycine (Pro-Gly) transport via ABC system (periplasm), encoded by (BLT54_RS04315 and BLT54_RS05315 and BLT54_RS07605 and BLT54_RS16210 and WP_083351741.1) or (BLT54_RS04315 and BLT54_RS05315 and BLT54_RS07605 and BLT54_RS18690 and WP_083351741.1).
- ATP [cytosol] + H2O [cytosol] + Putrescine [periplasm] => ADP [cytosol] + H+ [cytosol] + Phosphate [cytosol] + Putrescine [cytosol]. Putrescine transport via ABC system (periplasm) (EC 3.6.3.31), encoded by BLT54_RS14915 or (BLT54_RS01380 and BLT54_RS01385 and BLT54_RS14650 and BLT54_RS14915) or (BLT54_RS20580 and BLT54_RS20590 and BLT54_RS20595 and WP_074647364.1).
- H+ [periplasm] + Pyruvate [periplasm] <=> H+ [cytosol] + Pyruvate [cytosol]. Pyruvate reversible transport via proton symport (periplasm), encoded by BLT54_RS10085.
- Sodium [periplasm] + Pyruvate [periplasm] => Sodium [cytosol] + Pyruvate [cytosol]. Pyruvate transport via sodium symport, encoded by BLT54_RS10085.
- ATP [cytosol] + H2O [cytosol] + D-Ribose [periplasm] => ADP [cytosol] + H+ [cytosol] + Phosphate [cytosol] + D-Ribose [cytosol]. D-ribose transport via ABC system (periplasm) (EC 3.6.3.17), encoded by BLT54_RS13425 or (BLT54_RS00440 and BLT54_RS06605 and BLT54_RS15715) or (BLT54_RS06605 and BLT54_RS15145 and BLT54_RS15715) or (BLT54_RS07710 and BLT54_RS15145 and BLT54_RS15715).
- ATP [cytosol] + H2O [cytosol] + Salmochelin-S4 [cytosol] => ADP [cytosol] + H+ [cytosol] + Phosphate [cytosol] + Salmochelin-S4 [periplasm]. Salmochelin S4 transport via ABC system periplasm, encoded by WP_074644531.1.
- ATP [cytosol] + H2O [cytosol] + Taurine [periplasm] => ADP [cytosol] + H+ [cytosol] + Phosphate [cytosol] + Taurine [cytosol]. Taurine transport via ABC system (periplasm) (EC 3.6.3.36), no gene assigned.
- H+ [periplasm] + L-Tyrosine [periplasm] <=> H+ [cytosol] + L-Tyrosine [cytosol]. L-tyrosine reversible transport via proton symport (periplasm), encoded by yddG.
- Urea [periplasm] <=> Urea [cytosol]. Urea transport via facilitate diffusion (periplasm), no gene assigned.
- ATP [cytosol] + H2O [cytosol] + L-Valine [periplasm] => ADP [cytosol] + H+ [cytosol] + Phosphate [cytosol] + L-Valine [cytosol]. L-valine transport via ABC system (periplasm), encoded by (BLT54_RS17610 and BLT54_RS17615 and BLT54_RS17625 and BLT54_RS11110) or (BLT54_RS19515 and BLT54_RS14925 and BLT54_RS17945 and WP_082894733.1 and BLT54_RS07775) or (BLT54_RS19520 and BLT54_RS19530 and BLT54_RS07780 and BLT54_RS17935 and BLT54_RS07785) or (WP_064223647.1 and BLT54_RS07790 and BLT54_RS14615 and BLT54_RS17940 and WP_082894733.1) or (BLT54_RS00555 and BLT54_RS07790 and BLT54_RS17925 and BLT54_RS17945 and WP_082894733.1) or (BLT54_RS07790 and BLT54_RS07795 and BLT54_RS17925 and BLT54_RS17930 and BLT54_RS20410) or (BLT54_RS07790 and BLT54_RS14615 and BLT54_RS17940 and BLT54_RS20410 and WP_082894733.1).
- H+ [periplasm] + Xanthine [periplasm] => H+ [cytosol] + Xanthine [cytosol]. Xanthine transport in via proton symport (periplasm), encoded by BLT54_RS13890.
- ATP [cytosol] + H2O [cytosol] + D-Xylose [periplasm] => ADP [cytosol] + H+ [cytosol] + Phosphate [cytosol] + D-Xylose [cytosol]. D-xylose transport via ABC system (periplasm), encoded by (BLT54_RS13670 and mmsA and xylF) or (mmsB and mmsA and xylF).
- L-Arabinose [periplasm] + H+ [periplasm] <=> L-Arabinose [cytosol] + H+ [cytosol]. L-arabinose transport via proton symport (periplasm), no gene assigned.
- L-Arabinose [cytosol] + H+ [periplasm] => H+ [cytosol] + L-Arabinose [periplasm]. L-arabinose transport via proton antiport (periplasm), encoded by BLT54_RS16140.
- ATP [cytosol] + H2O [cytosol] + L-Arginine [periplasm] => ADP [cytosol] + L-Arginine [cytosol] + H+ [cytosol] + Phosphate [cytosol]. L-arginine transport via ABC system (periplasm) (EC 3.6.3.21), encoded by (BLT54_RS00595 and BLT54_RS11035) or (BLT54_RS17610 and BLT54_RS17615 and BLT54_RS17625 and BLT54_RS11110).
- L-Arginine [cytosol] + H+ [periplasm] => H+ [cytosol] + L-Arginine [periplasm]. L-arginine transport out via proton antiport (cytoplasm to periplasm), encoded by WP_074641498.1.
- H+ [periplasm] + Arsenate [periplasm] <=> Arsenate [cytosol] + H+ [cytosol]. Arsenate reversible transport via symport (periplasm), no gene assigned.
- Arsenate [cytosol] + Sodium [periplasm] => Sodium [cytosol] + Arsenate [periplasm]. Arsenate transporter via sodium antiport (periplasm), encoded by arsB.
- ATP [cytosol] + L-Cysteine [cytosol] + H2O [cytosol] => ADP [cytosol] + H+ [cytosol] + Phosphate [cytosol] + L-Cysteine [periplasm]. L-cysteine export via ABC system (cytoplasm to periplasm) (EC 3.6.3.21), encoded by cydC and WP_083351672.1.
- ATP [cytosol] + H2O [cytosol] + L-Cysteine [periplasm] => ADP [cytosol] + L-Cysteine [cytosol] + H+ [cytosol] + Phosphate [cytosol]. L-cysteine uptake via ABC system (periplasm) (EC 3.6.3.21), encoded by WP_040401773.1 and BLT54_RS11025 and BLT54_RS11030.
- L-Cysteine [cytosol] => L-Cysteine [periplasm]. L-cysteine export via facilitated transport, encoded by BLT54_RS04960.
- ATP [cytosol] + Reduced glutathione [cytosol] + H2O [cytosol] => ADP [cytosol] + H+ [cytosol] + Phosphate [cytosol] + Reduced glutathione [periplasm]. Glutathione export via ABC system (cytoplasm to periplasm), encoded by cydC and WP_083351672.1.
- ATP [cytosol] + H2O [cytosol] + Reduced glutathione [periplasm] => ADP [cytosol] + Reduced glutathione [cytosol] + H+ [cytosol] + Phosphate [cytosol]. Reduced glutathione via ABC system (periplasm), encoded by (BLT54_RS05295 and BLT54_RS04315 and BLT54_RS04320 and BLT54_RS18715) or (BLT54_RS05295 and BLT54_RS04320 and BLT54_RS07585 and BLT54_RS18715).
- H+ [cytosol] + Indole [cytosol] => H+ [periplasm] + Indole [periplasm]. Indole transport via proton symport, irreversible (periplasm), encoded by BLT54_RS06215 or (BLT54_RS06210 and BLT54_RS06215) or (BLT54_RS04610 and BLT54_RS06210 and BLT54_RS06215).
- H+ [periplasm] + Indole [periplasm] <=> H+ [cytosol] + Indole [cytosol]. Indole transport via proton symport, reversible (periplasm), no gene assigned.
- Lactose [cytosol] + H+ [periplasm] => H+ [cytosol] + Lactose [periplasm]. Lactose transport via proton aniport (periplasm), encoded by BLT54_RS16140.
- H+ [periplasm] + Lactose [periplasm] <=> H+ [cytosol] + Lactose [cytosol]. Lactose transport via proton symport (periplasm), no gene assigned.
- ATP [cytosol] + H2O [cytosol] + L-Lysine [periplasm] => ADP [cytosol] + H+ [cytosol] + L-Lysine [cytosol] + Phosphate [cytosol]. L-lysine transport via ABC system (periplasm) (EC 3.6.3.21), encoded by BLT54_RS00595 and BLT54_RS11035.
- L-Lysine [cytosol] + H+ [periplasm] => H+ [cytosol] + L-Lysine [periplasm]. L-lysine transport out via proton antiport (cytoplasm to periplasm), encoded by WP_074641498.1 or BLT54_RS10795.
- ATP [cytosol] + H2O [cytosol] + Spermidine [periplasm] => ADP [cytosol] + H+ [cytosol] + Phosphate [cytosol] + Spermidine [cytosol]. Spermidine transport via ABC system (periplasm) (EC 3.6.3.31), encoded by (BLT54_RS01380 and BLT54_RS01385 and BLT54_RS14650 and BLT54_RS14915) or (BLT54_RS20580 and BLT54_RS20590 and BLT54_RS20595 and WP_074647364.1).
- Spermidine [cytosol] + H+ [periplasm] => H+ [cytosol] + Spermidine [periplasm]. Spermidine transport out via proton antiport (periplasm), encoded by BLT54_RS01430.
- ATP [cytosol] + H2O [cytosol] + L-Threonine [periplasm] => ADP [cytosol] + H+ [cytosol] + Phosphate [cytosol] + L-Threonine [cytosol]. L-threonine transport via ABC system (periplasm), encoded by (BLT54_RS19515 and BLT54_RS14925 and BLT54_RS17945 and WP_082894733.1 and BLT54_RS07775) or (WP_064223647.1 and BLT54_RS07790 and BLT54_RS14615 and BLT54_RS17940 and WP_082894733.1) or (BLT54_RS00555 and BLT54_RS07790 and BLT54_RS17925 and BLT54_RS17945 and WP_082894733.1) or (BLT54_RS07790 and BLT54_RS14615 and BLT54_RS17940 and BLT54_RS20410 and WP_082894733.1).
- L-Threonine [cytosol] + H+ [periplasm] => H+ [cytosol] + L-Threonine [periplasm]. L-threonine efflux transport via proton antiport (periplasm), encoded by BLT54_RS12275.

Genes: BLT54_RS10085, phnF, BLT54_RS13890, BLT54_RS04315, BLT54_RS05315, BLT54_RS07605, BLT54_RS16210, WP_083351741.1, BLT54_RS18690, BLT54_RS16140, BLT54_RS00595, BLT54_RS11035, BLT54_RS17610, BLT54_RS17615, BLT54_RS17625, BLT54_RS11110, WP_074641498.1, arsB, BLT54_RS11860, cydC, WP_083351672.1, WP_040401773.1, BLT54_RS11025, BLT54_RS11030, BLT54_RS04960, BLT54_RS00430, WP_074644531.1, BLT54_RS07815, BLT54_RS07825, BLT54_RS07830, WP_083351761.1, BLT54_RS14865, BLT54_RS15645, BLT54_RS11775, BLT54_RS11675, BLT54_RS11335, BLT54_RS00545, BLT54_RS00550, BLT54_RS00555, BLT54_RS00560, WP_074641337.1, BLT54_RS05295, BLT54_RS04320, BLT54_RS18715, BLT54_RS07585, aqpZ, BLT54_RS19515, BLT54_RS14925, BLT54_RS17945, WP_082894733.1, BLT54_RS07775, BLT54_RS19520, BLT54_RS19530, BLT54_RS07780, BLT54_RS17935, BLT54_RS07785, WP_064223647.1, BLT54_RS07790, BLT54_RS14615, BLT54_RS17940, BLT54_RS17925, BLT54_RS07795, BLT54_RS17930, BLT54_RS20410, BLT54_RS06215, BLT54_RS06210, BLT54_RS04610, BLT54_RS21075, BLT54_RS10795, BLT54_RS17300, BLT54_RS17305, BLT54_RS17310, BLT54_RS11700, BLT54_RS16505, BLT54_RS14915, BLT54_RS01380, BLT54_RS01385, BLT54_RS14650, BLT54_RS20580, BLT54_RS20590, BLT54_RS20595, WP_074647364.1, BLT54_RS13425, BLT54_RS00440, BLT54_RS06605, BLT54_RS15715, BLT54_RS15145, BLT54_RS07710, BLT54_RS01430, BLT54_RS12275, yddG, BLT54_RS13670, mmsA, xylF, mmsB